L-valine degradation in Rhizobium gallicum bv. gallicum R602sp

Class: Amino-acid degradation. Proteins placed by automatic annotation (unreviewed entries).

Member: 3-hydroxyisobutyrate dehydrogenase (EC 1.1.1.31). Genes: mmsB (RGR602_PC01023, A0A0B4XAP4)
  3-hydroxy-2-methylpropanoate + NAD(+) = 2-methyl-3-oxopropanoate + NADH + H(+) [RHEA:17681]
